Protein biosynthesis > organelle machinery > plastidial ribosome > small ribosomal subunit proteome > component psRPS16
Triticum dicoccoides, MapMan bin assignment (PLAZA 5.0)

Identifier: 17.7.2.2.16
Parent bin: Protein biosynthesis > organelle machinery > plastidial ribosome > small ribosomal subunit proteome

Genes assigned to this bin (5):
TRIDC2AG035190, TRIDC2BG041650, TRIDC2BG066970, TRIDC4AG022210, TRIDC7BG013650
